Siroheme biosynthesis in Martelella radicis

Class: Porphyrin-containing compound metabolism. Proteins placed by automatic annotation (unreviewed entries).

Sub-pathway: sirohydrochlorin from precorrin-2
Step 1 of 1: precorrin-2 dehydrogenase (EC 1.3.1.76). Genes: GGR30_000404 (A0A7W6KFY5), GGR30_001998 (A0A7W6KJ45), GGR30_003510 (A0A7W6PAP5)
  precorrin-2 + NAD(+) = sirohydrochlorin + NADH + 2 H(+) [RHEA:15613]
